Organism: Solanum tuberosum
Source: MapMan bin assignment (PLAZA 5.0)

Polypeptide (6):
LOC102606173, PGSC0003DMG400021488, PGSC0003DMG400007032, PGSC0003DMG400012465, PGSC0003DMG402027015, PGSC0003DMG400016438

MapMan bin: Phytohormone action > signalling peptides > CRP (cysteine-rich-peptide) category > STIG1-peptide activity
Identifier: 11.10.2.2
Parent bin: Phytohormone action > signalling peptides > CRP (cysteine-rich-peptide) category
Child terms with annotated genes: Phytohormone action > signalling peptides > CRP (cysteine-rich-peptide) category > STIG1-peptide activity > STIG1/GRI-precursor polypeptide (6)
